# stress > biotic > respiratory burst

Organism: Physcomitrium patens
Source: MapMan bin assignment (MapMan 3, cosmoss V1.6)

Genes assigned to this bin (4):
- Pp1s10_26V6.1
- Pp1s18_194V6.1
- Pp1s241_44V6.1
- Pp1s32_49V6.1

Identifier: 20.1.1
Parent bin: stress > biotic
